Pathway: Glycerolipid metabolism - Acetivibrio thermocellus ATCC 27405
KEGG pathway cth00561
Organism: Acetivibrio thermocellus ATCC 27405 (Prokaryotes > Bacteria > Clostridia > Acetivibrio)
Derived from the reference map by orthology, which does not show that the pathway is active here.
Class: Metabolism > Lipid metabolism

[Reactions]
1-Acyl-sn-glycerol 3-phosphate => Phosphatidate. Phosphatidate + CoA <=> 1-Acyl-sn-glycerol 3-phosphate + Acyl-CoA (R02241, EC 2.3.1.51). Catalysed by 1-acyl-sn-glycerol-3-phosphate acyltransferase: Cthe_0713.
Glycerol => sn-Glycerol 3-phosphate. ATP + Glycerol <=> ADP + sn-Glycerol 3-phosphate (R00847, EC 2.7.1.30). Catalysed by glycerol kinase: Cthe_2442.
Acyl phosphate + sn-Glycerol 3-phosphate => 1-Acyl-sn-glycerol 3-phosphate. Acyl phosphate + sn-Glycerol 3-phosphate <=> 1-Acyl-sn-glycerol 3-phosphate + Orthophosphate (R12241, EC 2.3.1.275). Catalysed by acyl phosphate:glycerol-3-phosphate acyltransferase: Cthe_1023.
1,2-Diacyl-sn-glycerol => 3-D-Glucosyl-1,2-diacylglycerol. UDP-glucose + 1,2-Diacyl-sn-glycerol <=> UDP + 3-D-Glucosyl-1,2-diacylglycerol (R02689, EC 2.4.1.315). Catalysed by processive 1,2-diacylglycerol beta-glucosyltransferase: Cthe_2414, Cthe_3177.
3-D-Glucosyl-1,2-diacylglycerol => Diglucosyldiacylglycerol. 3-D-Glucosyl-1,2-diacylglycerol + UDP-glucose <=> Diglucosyldiacylglycerol + UDP (R04377, EC 2.4.1.315). Catalysed by processive 1,2-diacylglycerol beta-glucosyltransferase: Cthe_2414, Cthe_3177.
Diglucosyldiacylglycerol => Glycerophosphoglycoglycerolipid. Phosphatidylglycerol + Diglucosyldiacylglycerol <=> 1,2-Diacyl-sn-glycerol + Glycerophosphoglycoglycerolipid (R05081, EC 2.7.8.20). Catalysed by lipoteichoic acid synthase: Cthe_0062, Cthe_0174.
1,2-Diacyl-sn-glycerol => 1,2-Diacyl-3-alpha-D-glucosyl-sn-glycerol. UDP-glucose + 1,2-Diacyl-sn-glycerol <=> UDP + 1,2-Diacyl-3-alpha-D-glucosyl-sn-glycerol (R10850, EC 2.4.1.337). Catalysed by 1,2-diacylglycerol 3-alpha-glucosyltransferase: Cthe_1523, Cthe_2338.
alpha-Kojibiosyldiacylglycerol => Glycerophosphoglycoglycerolipid. Phosphatidylglycerol + alpha-Kojibiosyldiacylglycerol <=> 1,2-Diacyl-sn-glycerol + Glycerophosphoglycoglycerolipid (R10849, EC 2.7.8.20). Catalysed by lipoteichoic acid synthase: Cthe_0062, Cthe_0174.
D-Glyceraldehyde <=> D-Glycerate. D-Glyceraldehyde + NAD+ + H2O <=> D-Glycerate + NADH + H+ (R01752, EC 1.2.1.3). Catalysed by aldehyde dehydrogenase (NAD+): Cthe_2238.
D-Glycerate => 2-Phospho-D-glycerate. D-Glycerate + ATP <=> 2-Phospho-D-glycerate + ADP (R08572, EC 2.7.1.165). Catalysed by glycerate 2-kinase: Cthe_1592.
Acyl-[acyl-carrier protein] => Acyl phosphate. Acyl-[acyl-carrier protein] + Orthophosphate <=> Acyl phosphate + Acyl-carrier protein (R12240, EC 2.3.1.274). Catalysed by phosphate acyltransferase: Cthe_0937.
